# Neuroactive ligand-receptor interaction - Acropora muricata (staghorn coral)
KEGG pathway amua04080
Organism: Acropora muricata (staghorn coral) (Eukaryotes > Animals > other Eumetazoa > Cnidarians)
The steps and any description are KEGG's general ones. This genome's genes are matched to them by orthology.
Only part of this genome's gene assignments is listed here.
Class: Environmental Information Processing > Signaling molecules and interaction

## Interactions and regulation (reference wiring, genes placed by orthology)
Key: -> activation, -| inhibition, => induced expression, =| repressed expression, --- binding, -+- dissociation, ..> indirect effect, -/- lost interaction, ... state change.
L-Glutamate/L-Aspartate/L-Cysteate -> 136925426 [GRM3]

## Genes
136925426: metabotropic glutamate receptor 3 [K04606]
